Propanoyl-CoA degradation in Roseobacter litoralis Och 149

Class: Metabolic intermediate metabolism. Proteins placed by automatic annotation (unreviewed entries).

Sub-pathway: succinyl-CoA from propanoyl-CoA
Step 1 of 3: propionyl-CoA carboxylase (EC 6.4.1.3). Genes: accC2 (RLO149_c011790, F7ZCF2)
  propanoyl-CoA + hydrogencarbonate + ATP = (S)-methylmalonyl-CoA + ADP + phosphate + H(+) [RHEA:23720]
